A KEGG organism pathway
Organism: Mycoplasmopsis bovigenitalium (Prokaryotes > Bacteria > Mycoplasmatota > Mycoplasmopsis)
Genes are placed on KEGG's reference pathway by orthology. The organism may not use every step.

## Genes
- MBVG596_0320: tRNA 2-thiouridine(34) synthase MnmA [K00566; EC 2.8.1.13]
- MBVG596_0923: tRNA 4-thiouridine(8) synthase ThiI [K03151; EC 2.8.1.4]

The pathway described above: Sulfur relay system - Mycoplasmopsis bovigenitalium
KEGG pathway mbov04122
Class: Genetic Information Processing > Folding, sorting and degradation
